Lysine biosynthesis in Rhizobium lusitanum P1 7
Subsystem of EMBL GEMs Rhizobium lusitanum P1 7, a genome-scale metabolic model of Rhizobium lusitanum P1 7. It holds 3 reactions and 2 genes.
The model file names no subsystems; reactions are grouped by the subsystem or pathway that their identifiers have in BiGG, VMH, KEGG or MetaCyc, so a group may be only a fragment of its pathway.

- Acetyl-CoA + H2O + 2,3,4,5-Tetrahydrodipicolinate → CoA + N-Acetyl-L-2-amino-6-oxopimelate in the cytosol. L-2,3,4,5-tetrahydrodipicolinate N2-acetyltransferase (EC 2.3.1.89), encoded by WP_037200341.1.
- L-Glutamate + N-Acetyl-L-2-amino-6-oxopimelate ⇌ 2-Oxoglutarate + N6-Acetyl-LL-2,6-diaminoheptanedioate in the cytosol. E N-acetyl-L,L-diaminopimelate aminotransferase (EC 2.6.1.-), encoded by WP_037203129.1.
- H2O + N6-Acetyl-LL-2,6-diaminoheptanedioate ⇌ LL-2,6-Diaminoheptanedioate + Acetate in the cytosol. N-acetyl-L,L-diaminopimelate deacetylase (EC 3.5.1.47), no gene assigned.

Genes: WP_037203129.1, WP_037200341.1